One subsystem of Hypericibacter-adhaerens (paromita98/RECONSTRUCTION-OF-GENOME-SCALE-METABOLIC-MODEL), a genome-scale metabolic model of Hypericibacter adhaerens: 7 reactions and 2 genes.

- Glucose-1-phosphate + CTP ⇌ PPi + CDP-glucose in the cytosol. CTP:alpha-D-glucose-1-phosphate cytidylyltransferase (EC 2.7.7.33), encoded by NZ_CP042582_1_3893489_3894259. KEGG R00956; MetaNetX MNXR99842.
- CDP-glucose → H2O + CDP-4-dehydro-6-deoxy-D-glucose in the cytosol. CDPglucose 4,6-hydro-lyase (EC 4.2.1.45), encoded by NZ_CP042582_1_3894289_3895329. KEGG R02426; MetaNetX MNXR96556.
- Glucose-1-phosphate ⇌ D-glucose-6-phosphate in the cytosol. alpha-D-Glucose 1-phosphate 1,6-phosphomutase (EC 5.4.2.2, 2.7.5.1), no gene assigned. KEGG R08639; MetaNetX MNXR102548.
- Ribose 1-phosphate ⇌ ribose-5-phosphate in the cytosol. D-Ribose 1,5-phosphomutase (EC 5.4.2.2, 2.7.5.1), no gene assigned. MetaNetX MNXR106810.
- alpha-D-Hexose 1-phosphate ⇌ alpha-D-Hexose 6-phosphate in the cytosol. alpha-D-Hexose 1-phosphate 1,6-phosphomutase (EC 5.4.2.2, 2.7.5.1), no gene assigned. KEGG R03319; MetaNetX MNXR108091.
- Glucose-1-phosphate ⇌ beta-D-Glucose 6-phosphate in the cytosol. alpha-D-glucose 1,6-phosphomutase (EC 5.4.2.2, 2.7.5.1), no gene assigned.
- Ribose 1-phosphate ⇌ alpha-D-Ribose 5-phosphate in the cytosol. D-Ribose 1,5-phosphomutase (EC 5.4.2.2, 2.7.5.1), no gene assigned.

Genes: NZ_CP042582_1_3893489_3894259, NZ_CP042582_1_3894289_3895329

Subsystem: CDP-6-deoxy-D-gulose biosynthesis